A KEGG organism pathway
Organism: Anaerocolumna sedimenticola (Prokaryotes > Bacteria > Clostridia > Anaerocolumna)
Derived from the reference map by orthology, which does not show that the pathway is active here.

[Genes]
- Ana3638_02680: 16S ribosomal RNA [K01977]
- Ana3638_02700: 16S ribosomal RNA [K01977]
- Ana3638_03240: 16S ribosomal RNA [K01977]
- Ana3638_04945: 16S ribosomal RNA [K01977]
- Ana3638_05385: 16S ribosomal RNA [K01977]
- Ana3638_08415: 16S ribosomal RNA [K01977]
- Ana3638_18535: 16S ribosomal RNA [K01977]
- Ana3638_02665: 23S ribosomal RNA [K01980]
- Ana3638_02685: 23S ribosomal RNA [K01980]
- Ana3638_03220: 23S ribosomal RNA [K01980]
- Ana3638_04930: 23S ribosomal RNA [K01980]
- Ana3638_05375: 23S ribosomal RNA [K01980]
- Ana3638_08430: 23S ribosomal RNA [K01980]
- Ana3638_18515: 23S ribosomal RNA [K01980]
- rrf (Ana3638_02675): 5S ribosomal RNA [K01985]
- rrf (Ana3638_02695): 5S ribosomal RNA [K01985]
- rrf (Ana3638_03235): 5S ribosomal RNA [K01985]
- rrf (Ana3638_04940): 5S ribosomal RNA [K01985]
- rrf (Ana3638_05380): 5S ribosomal RNA [K01985]
- rrf (Ana3638_08420): 5S ribosomal RNA [K01985]
- rrf (Ana3638_18530): 5S ribosomal RNA [K01985]
- Ana3638_05275: S1 RNA-binding domain-containing protein [K02945]
- rpsB (Ana3638_18230): 30S ribosomal protein S2 [K02967]
- rpsC (Ana3638_07230): 30S ribosomal protein S3 [K02982]
- rpsD (Ana3638_07340): 30S ribosomal protein S4 [K02986]
- rpsE (Ana3638_07285): 30S ribosomal protein S5 [K02988]
- Ana3638_04455: 30S ribosomal protein S6 [K02990]
- rpsG (Ana3638_03870): 30S ribosomal protein S7 [K02992]
- rpsH (Ana3638_07270): 30S ribosomal protein S8 [K02994]
- rpsI (Ana3638_07385): 30S ribosomal protein S9 [K02996]
- rpsJ (Ana3638_07195): 30S ribosomal protein S10 [K02946]
- rpsK (Ana3638_07335): 30S ribosomal protein S11 [K02948]
- rpsL (Ana3638_03875): 30S ribosomal protein S12 [K02950]
- rpsM (Ana3638_07330): 30S ribosomal protein S13 [K02952]
- Ana3638_07265: type Z 30S ribosomal protein S14 [K02954]
- rpsO (Ana3638_16250): 30S ribosomal protein S15 [K02956]
- rpsP (Ana3638_16655): 30S ribosomal protein S16 [K02959]
- rpsQ (Ana3638_07245): 30S ribosomal protein S17 [K02961]
- rpsR (Ana3638_04445): 30S ribosomal protein S18 [K02963]
- rpsS (Ana3638_07220): 30S ribosomal protein S19 [K02965]
- rpsT (Ana3638_14950): 30S ribosomal protein S20 [K02968]
- Ana3638_18115: 30S ribosomal protein S21 [K02970]
- rplA (Ana3638_03905): 50S ribosomal protein L1 [K02863]
- rplB (Ana3638_07215): 50S ribosomal protein L2 [K02886]
- rplC (Ana3638_07200): 50S ribosomal protein L3 [K02906]
- rplE (Ana3638_07260): 50S ribosomal protein L5 [K02931]
- Ana3638_04255: 50S ribosomal protein L9 [K02939]
- Ana3638_03900: 50S ribosomal protein L10 [K02864]
- rplK (Ana3638_03910): 50S ribosomal protein L11 [K02867]
- rplL (Ana3638_03895): 50S ribosomal protein L7/L12 [K02935]
- rplM (Ana3638_07380): 50S ribosomal protein L13 [K02871]
- rplN (Ana3638_07250): 50S ribosomal protein L14 [K02874]
- rplP (Ana3638_07235): 50S ribosomal protein L16 [K02878]
- rplQ (Ana3638_07350): 50S ribosomal protein L17 [K02879]
- rplR (Ana3638_07280): 50S ribosomal protein L18 [K02881]
- rplS (Ana3638_16675): 50S ribosomal protein L19 [K02884]
- rplT (Ana3638_08090): 50S ribosomal protein L20 [K02887]
- rplU (Ana3638_17400): 50S ribosomal protein L21 [K02888]
- rplV (Ana3638_07225): 50S ribosomal protein L22 [K02890]
- rplW (Ana3638_07210): 50S ribosomal protein L23 [K02892]
- rplX (Ana3638_07255): 50S ribosomal protein L24 [K02895]
- Ana3638_10200: 50S ribosomal protein L25 [K02897]
- rpmA (Ana3638_17390): 50S ribosomal protein L27 [K02899]
- rpmB (Ana3638_18420): 50S ribosomal protein L28 [K02902]
- rpmC (Ana3638_07240): 50S ribosomal protein L29 [K02904]
- rpmD (Ana3638_07290): 50S ribosomal protein L30 [K02907]
- rpmE (Ana3638_02980): 50S ribosomal protein L31 [K02909]
- rpmF (Ana3638_18295): 50S ribosomal protein L32 [K02911]
- rpmG (Ana3638_03925): 50S ribosomal protein L33 [K02913]
- rpmH (Ana3638_05440): 50S ribosomal protein L34 [K02914]
- rpmI (Ana3638_08085): 50S ribosomal protein L35 [K02916]
- rpmJ (Ana3638_07325): 50S ribosomal protein L36 [K02919]

Name of this pathway: Ribosome - Anaerocolumna sedimenticola
KEGG pathway anr03010
Class: Genetic Information Processing > Translation
